Organism: Lachancea nothofagi CBS 11611. Proteins placed by automatic annotation (unreviewed entries).

Sub-pathway: L-tryptophan from chorismate
Step 3 of 5: phosphoribosylanthranilate isomerase (EC 5.3.1.24). Genes: LANO_0C03752G (A0A1G4J6A5)
  N-(5-phospho-beta-D-ribosyl)anthranilate = 1-(2-carboxyphenylamino)-1-deoxy-D-ribulose 5-phosphate [RHEA:21540]
Step 4 of 5: indole-3-glycerol-phosphate synthase (EC 4.1.1.48); anthranilate synthase (EC 4.1.3.27). Genes: LANO_0E16578G (A0A1G4K231)
  1-(2-carboxyphenylamino)-1-deoxy-D-ribulose 5-phosphate + H(+) = (1S,2R)-1-C-(indol-3-yl)glycerol 3-phosphate + CO2 + H2O [RHEA:23476]
  chorismate + L-glutamine = anthranilate + pyruvate + L-glutamate + H(+) [RHEA:21732]
Step 5 of 5: tryptophan synthase (EC 4.2.1.20). Genes: LANO_0F07800G (A0A1G4K963)
  (1S,2R)-1-C-(indol-3-yl)glycerol 3-phosphate + L-serine = D-glyceraldehyde 3-phosphate + L-tryptophan + H2O [RHEA:10532]

Not placed at a step:
Other members. Genes: LANO_0F11012G (A0A1G4KAP4)

Pathway: L-tryptophan biosynthesis (amino-acid biosynthesis) in Lachancea nothofagi CBS 11611.
